Pathway: Oxidative phosphorylation - Catenibacterium mitsuokai
KEGG pathway cmit00190
Organism: Catenibacterium mitsuokai (Prokaryotes > Bacteria > other Bacillota > Catenibacterium)
Derived from the reference map by orthology, which does not show that the pathway is active here.
Class: Metabolism > Energy metabolism

[Genes]
  atpA (NQ499_13360): F0F1 ATP synthase subunit alpha [K02111; EC 7.1.2.2, 7.2.2.1]
  atpD (NQ499_13350): F0F1 ATP synthase subunit beta [K02112; EC 7.1.2.2, 7.2.2.1]
  atpE (NQ499_13375): ATP synthase F0 subunit C [K02110]
  NQ499_11545: V-type ATP synthase subunit A [K02117; EC 7.1.2.2, 7.2.2.1]
  NQ499_11540: V-type ATP synthase subunit B [K02118]
  NQ499_03015: putative manganese-dependent inorganic diphosphatase [K15986; EC 3.6.1.1]
  ppaX (NQ499_02650): pyrophosphatase PpaX [K06019; EC 3.6.1.1]
  ppk1 (NQ499_04635): polyphosphate kinase 1 [K00937; EC 2.7.4.1]
